One subsystem of Gut microbiome atlas model msp_1851, a genome-scale metabolic model of unclassified Blautia (metagenomic species pangenome msp_1851): 15 reactions.
The model file names no subsystems; reactions are grouped by the subsystem or pathway that their identifiers have in BiGG, VMH, KEGG or MetaCyc, so a group may be only a fragment of its pathway.

1. 2-Phospho-D-glycerate hydro-lyase, EC 4.2.1.11
   2-Phospho-D-glycerate <-> H2O + Phosphoenolpyruvate  (cytosol)

2. ATP:pyruvate O2-phosphotransferase, EC 2.7.1.40
   ADP + Phosphoenolpyruvate -> ATP + Pyruvate  (cytosol)

3. pyruvate:thiamin diphosphate acetaldehydetransferase, EC 1.2.4.1, 2.2.1.6, 4.1.1.1
   Pyruvate + TPP + H+ -> CO2 + 2-Hydroxyethyl-ThPP  (cytosol)

4. (S)-Lactate:NAD+ oxidoreductase, EC 1.1.1.27
   NADH + Pyruvate + H+ -> NAD + L-Lactate  (cytosol)

5. Ethanol:NAD+ oxidoreductase, EC 1.1.1.1, 1.1.1.71
   NAD + Ethanol <-> NADH + H+ + Acetaldehyde  (cytosol)

6. Acetaldehyde:NAD+ oxidoreductase, EC 1.2.1.3, 1.2.1.5
   H2O + NAD + Acetaldehyde -> NADH + Acetate + 2 H+  (cytosol)

7. alpha-D-Glucose 1-phosphate 1,6-phosphomutase, EC 5.4.2.2, 5.4.2.5
   Glucose-1-phosphate <-> D-glucose-6-phosphate  (cytosol)

8. alpha-D-Glucose 6-phosphate ketol-isomerase, EC 5.1.3.15, 5.3.1.9
   D-glucose-6-phosphate <-> beta-D-Glucose 6-phosphate  (cytosol)

9. beta-D-Glucose 6-phosphate ketol-isomerase, EC 5.3.1.9
   beta-D-Glucose 6-phosphate <-> D-fructose-6-phosphate  (cytosol)

10. D-Glyceraldehyde-3-phosphate ketol-isomerase, EC 5.3.1.1
   Glyceraldehyde3-phosphate <-> Glycerone-phosphate  (cytosol)

11. D-Glyceraldehyde-3-phosphate:NAD+ oxidoreductase(phosphorylating), EC 1.2.1.12, 1.2.1.13, 1.2.1.59
   NAD + Phosphate + Glyceraldehyde3-phosphate <-> NADH + 1,3-Bisphospho-D-glycerate  (cytosol)

12. ATP:3-phospho-D-glycerate 1-phosphotransferase, EC 2.7.2.3
   ADP + 1,3-Bisphospho-D-glycerate -> ATP + H+ + 3-Phosphoglycerate  (cytosol)

13. 2-Phospho-D-glycerate 2,3-phosphomutase, EC 5.4.2.1, 5.4.2.4
   2-Phospho-D-glycerate <-> 3-Phosphoglycerate  (cytosol)

14. alpha-D-Glucose 1-epimerase, EC 5.1.3.3
   D-Glucose <-> beta-D-Glucose  (cytosol)

15. ATP:D-glucose 6-phosphotransferase, EC 2.7.1.1, 2.7.1.2
   ATP + beta-D-Glucose -> ADP + beta-D-Glucose 6-phosphate  (cytosol)

Subsystem: Glycolysis / Gluconeogenesis